One subsystem of Path2Models BMID000000141823, a genome-scale metabolic model of Uncinocarpus reesii (strain UAMH 1704): 14 reactions and 7 genes.
The model assigns no subsystems; reactions are grouped by the KEGG pathway of their KEGG reaction, so a group may be only a fragment of its pathway. Arrows are two-way because the pipeline did not curate directions.

1. Pyridoxamine-5'-phosphate:oxygen oxidoreductase (deaminating), EC 1.4.3.5
   H2O + pyridoxamine 5'-phosphate(1-) + dioxygen <-> NH4(+) + pyridoxal 5'-phosphate + hydrogen peroxide  (intracellular)
   Genes: UREG_00694

2. Pyridoxamine:oxygen oxidoreductase (deaminating), EC 1.4.3.5
   H2O + dioxygen + pyridoxaminium(1+) <-> NH4(+) + hydrogen peroxide + pyridoxal  (intracellular)
   Genes: UREG_00694

3. ATP:pyridoxal 5'-phosphotransferase, EC 2.7.1.35
   H(+) + pyridoxal 5'-phosphate + ADP <-> ATP + pyridoxal  (intracellular)
   Genes: UREG_06724

4. Pyridoxine:NADP+ 4-oxidoreductase, EC 1.1.1.65
   H(+) + pyridoxal + NADPH <-> pyridoxine + NADP(+)  (intracellular)
   Genes: UREG_02949 or UREG_00694

5. ATP:pyridoxine 5'-phosphotransferase, EC 2.7.1.-, 2.7.1.35
   H(+) + pyridoxine 5'-phosphate(2-) + ADP <-> ATP + pyridoxine  (intracellular)
   Genes: UREG_06724

6. Pyridoxine:oxygen oxidoreductase (deaminating), EC 1.1.3.12, 1.4.3.5
   dioxygen + pyridoxine <-> hydrogen peroxide + pyridoxal  (intracellular)
   Genes: UREG_00694 or UREG_02949

7. pyridoxal-5'-phosphate phosphohydrolase, EC 3.1.3.74
   pyridoxal + phosphate <-> pyridoxal 5'-phosphate + H2O  (intracellular)
   Genes: UREG_06724

8. Pyridoxal 5-phosphate synthase, EC 4.3.3.6
   H(+) + pyridoxal 5'-phosphate + 3 H2O + L-glutamate + phosphate <-> D-ribulose 5-phosphate(2-) + L-glutamine zwitterion + D-glyceraldehyde 3-phosphate  (intracellular)
   Genes: UREG_00797 or UREG_04202

9. Pyridoxine 5-phosphate:oxygen oxidoreductase, EC 1.4.3.5
   dioxygen + pyridoxine 5'-phosphate(2-) <-> pyridoxal 5'-phosphate + hydrogen peroxide  (intracellular)
   Genes: UREG_00694

10. pyridoxine-5'-phosphate phosphohydrolase, EC 3.1.3.74
   H2O + pyridoxine 5'-phosphate(2-) <-> pyridoxine + phosphate  (intracellular)
   Genes: UREG_06724

11. ATP:pyridoxal 5'-phosphotransferase, EC 2.7.1.35
   H(+) + pyridoxamine 5'-phosphate(1-) + ADP <-> ATP + pyridoxaminium(1+)  (intracellular)
   Genes: UREG_06724

12. pyridoxamine-5'-phosphate phosphohydrolase, EC 3.1.3.74
   H2O + pyridoxamine 5'-phosphate(1-) <-> pyridoxaminium(1+) + phosphate  (intracellular)
   Genes: UREG_06724

13. O-Phospho-4-hydroxy-L-threonine phospho-lyase (adding water), EC 4.2.3.1
   H2O + 4-(phosphonooxy)-L-threonine <-> 4-hydroxy-L-threonine + phosphate  (intracellular)
   Genes: UREG_05841

14. O-Phospho-4-hydroxy-L-threonine:2-oxoglutarate aminotransferase, EC 2.6.1.52
   2-oxoglutarate + 4-(phosphonooxy)-L-threonine <-> (R)-3-hydroxy-2-oxo-4-(phosphonatoooxy)butanoate + L-glutamate  (intracellular)
   Genes: UREG_03118

Genes: UREG_00797, UREG_04202, UREG_00694, UREG_06724, UREG_05841, UREG_03118, UREG_02949

Subsystem: Vitamin B6 metabolism